Biotin biosynthesis in Gordonia mangrovi

Class: Cofactor biosynthesis. Proteins placed by automatic annotation (unreviewed entries).

Sub-pathway: 7,8-diaminononanoate from 8-amino-7-oxononanoate (SAM route)
Step 1 of 1: adenosylmethionine--8-amino-7-oxononanoate transaminase (EC 2.6.1.62). Genes: bioA (GIY30_07325, A0A6L7GMK6)
  (8S)-8-amino-7-oxononanoate + S-adenosyl-L-methionine = S-adenosyl-4-methylsulfanyl-2-oxobutanoate + (7R,8S)-7,8-diammoniononanoate [RHEA:16861]

Sub-pathway: biotin from 7,8-diaminononanoate
Step 1 of 2: dethiobiotin synthase (EC 6.3.3.3). Genes: bioD (GIY30_07335, A0A6L7GMQ4)
  (7R,8S)-7,8-diammoniononanoate + CO2 + ATP = (4R,5S)-dethiobiotin + ADP + phosphate + 3 H(+) [RHEA:15805]
Step 2 of 2: biotin synthase (EC 2.8.1.6). Genes: bioB (GIY30_07340, A0A6L7GP58)
  (4R,5S)-dethiobiotin + (sulfur carrier)-SH + 2 reduced [2Fe-2S]-[ferredoxin] + 2 S-adenosyl-L-methionine = (sulfur carrier)-H + biotin + 2 5'-deoxyadenosine + 2 L-methionine + 2 oxidized [2Fe-2S]-[ferredoxin] [RHEA:22060]
